# Novobiocin biosynthesis - Sulfurimonas autotrophica
KEGG pathway sua00401
Organism: Sulfurimonas autotrophica (Prokaryotes > Bacteria > Campylobacterota > Sulfurimonas)
Projected from a reference pathway through KEGG orthologs, so not all of it need apply to this organism.
Class: Metabolism > Biosynthesis of other secondary metabolites

Reactions:
  L-Tyrosine <=> 3-(4-Hydroxyphenyl)pyruvate. L-Tyrosine + 2-Oxoglutarate <=> 3-(4-Hydroxyphenyl)pyruvate + L-Glutamate (R00734, EC 2.6.1.1, 2.6.1.9). Catalysed by aspartate aminotransferase: Saut_1095; histidinol-phosphate aminotransferase: Saut_1648.
  Prephenate => 3-(4-Hydroxyphenyl)pyruvate. Prephenate + NAD+ <=> 3-(4-Hydroxyphenyl)pyruvate + CO2 + NADH + H+ (R01728, EC 1.3.1.12). Catalysed by prephenate dehydrogenase: Saut_0685.
